Clusters of the STRING functional association network
Organism: Pseudomonas koreensis
Each line gives the genes, then the name.

ANH99782.1 (2,3-diketo-5-methylthio-1-phosphopentane phosphatase); ANH99783.1 (Adenosylmethionine-8-amino-7-oxononanoate aminotransferase); ANH99784.1 (Alpha/beta hydrolase); ANH99785.1 (Hypothetical protein); ANH99786.1 (Two-component sensor histidine kinase); ANH99787.1 (Sigma-54-dependent Fis family transcriptional regulator) -> Mixed, incl. 2-hydroxy-3-keto-5-methylthiopentenyl-1-phosphate phosphatase activity, and Acetyltransferase (GNAT) domain
tsaC (threonylcarbamoyl-AMP synthase); hslO (Molecular chaperone Hsp33); thiI (tRNA 4-thiouridine(8) synthase ThiI); ANH96139.1 (GTP-binding protein TypA); nudF (ADP-sugar pyrophosphatase); queG (tRNA epoxyqueuosine(34) reductase QueG); nnrD (Bifunctional ADP-dependent (S)-NAD(P)H-hydrate dehydratase/NAD(P)H-hyd); ANH96311.1 (tRNA (N6-adenosine(37)-N6)-threonylcarbamoyltransferase complex ATPase); ANH96312.1 (N-acetylmuramoyl-L-alanine amidase); miaA (tRNA (adenosine(37)-N6)-dimethylallyltransferase MiaA); hfq (RNA chaperone Hfq); hflX (GTPase HflX); fis (Fis family transcriptional regulator); dusB (tRNA dihydrouridine synthase DusB); rhlB (ATP-dependent RNA helicase RhlB); ANH96835.1 (tRNA N6-adenosine(37)-N6-threonylcarbamoyltransferase complex dimeriza); rlmL (23S rRNA (guanine(2445)-N(2))/(guanine(2069)-N(7))- methyltransferase); dusC (tRNA dihydrouridine synthase DusC); dusA (tRNA dihydrouridine synthase DusA); queF (NADPH-dependent 7-cyano-7-deazaguanine reductase QueF); queC (7-cyano-7-deazaguanine synthase QueC); queE (7-carboxy-7-deazaguanine synthase); tgt (tRNA guanosine(34) transglycosylase Tgt); queA (tRNA preQ1(34) S-adenosylmethionine ribosyltransferase-isomerase QueA); tsaD (tRNA N6-adenosine(37)-threonylcarbamoyltransferase complex transferase) -> Mixed, incl. Queuosine biosynthesis, and tRNA threonylcarbamoyladenosine modification
ANH99774.1 (Two-component sensor histidine kinase); ANH99775.1 (Fis family transcriptional regulator); ANH99776.1 (Hypothetical protein); ANH99777.1 (Arginase); ANH99778.1 (Transporter); ANH99779.1 (Transporter) -> Mixed, incl. Carbohydrate derivative transmembrane transporter activity, and Hydrolase activity, acting on carbon-nitrogen (but not peptide) bonds, in linear amidines
hslO (Molecular chaperone Hsp33); thiI (tRNA 4-thiouridine(8) synthase ThiI); ANH96139.1 (GTP-binding protein TypA); fis (Fis family transcriptional regulator); dusB (tRNA dihydrouridine synthase DusB); rlmL (23S rRNA (guanine(2445)-N(2))/(guanine(2069)-N(7))- methyltransferase); dusC (tRNA dihydrouridine synthase DusC); dusA (tRNA dihydrouridine synthase DusA); queF (NADPH-dependent 7-cyano-7-deazaguanine reductase QueF); queC (7-cyano-7-deazaguanine synthase QueC); queE (7-carboxy-7-deazaguanine synthase); tgt (tRNA guanosine(34) transglycosylase Tgt); queA (tRNA preQ1(34) S-adenosylmethionine ribosyltransferase-isomerase QueA) -> Queuosine biosynthesis, and tRNA dihydrouridine synthesis
ANH99662.1 (Mechanosensitive ion channel protein MscS); ANH99663.1 (YajQ family cyclic di-GMP-binding protein); ANH99664.1 (2-dehydropantoate 2-reductase); ANH99665.1 (PAS domain-containing sensor histidine kinase); ANH99666.1 (ATP:cob(I)alamin adenosyltransferase) -> Mixed, incl. Bacterial microcompartment, and Ketopantoate reductase PanE/ApbA
queF (NADPH-dependent 7-cyano-7-deazaguanine reductase QueF); queC (7-cyano-7-deazaguanine synthase QueC); queE (7-carboxy-7-deazaguanine synthase); tgt (tRNA guanosine(34) transglycosylase Tgt); queA (tRNA preQ1(34) S-adenosylmethionine ribosyltransferase-isomerase QueA) -> Queuosine biosynthesis
ANH98690.1 (GNAT family acetyltransferase); ANH98691.1 (Hypothetical protein); ANH98692.1 (GNAT family acetyltransferase); ANH98693.1 (Hypothetical protein); ANH98695.1 (Derived by automated computational analysis using gene prediction meth); ANH98696.1 (Thermostable hemolysin); ANH98697.1 (Long-chain acyl-CoA synthetase); ANH98698.1 (Long-chain fatty acid--CoA ligase); ANH98699.1 (Short chain dehydrogenase); ANH98700.1 (Hypothetical protein); ANH98701.1 (DNA-binding response regulator); ANH98702.1 (Two-component sensor histidine kinase) -> Mixed, incl. Acetyltransferase (GNAT) family, and Tetratricopeptide repeat
ANH98696.1 (Thermostable hemolysin); ANH98697.1 (Long-chain acyl-CoA synthetase); ANH98698.1 (Long-chain fatty acid--CoA ligase); ANH98699.1 (Short chain dehydrogenase); ANH98700.1 (Hypothetical protein) -> Mixed, incl. Tetratricopeptide repeat, and Iron-containing redox enzyme
ANH97129.1 (Cyclic nucleotide-binding protein); ANH97130.1 (Peptidase S9); ANH97131.1 (MFS transporter); ANH97132.1 (Class II glutamine amidotransferase); ANH97133.1 (Hypothetical protein); fnr (Transcriptional regulator); ANH97537.1 (Hypothetical protein); ANH97971.1 (LuxR family transcriptional regulator); ANH98283.1 (LuxR family transcriptional regulator); ANH98284.1 (Chaperone protein HchA); ANH98285.1 (Phenazine biosynthesis protein PhzF); ANI00115.1 (ferredoxin--NADP(+) reductase); ANI00116.1 (LuxR family transcriptional regulator); ANI00322.1 (Peroxiredoxin); ANI00323.1 (Transcriptional regulator Crp) -> Mixed, incl. Autoinducer binding domain, and Cyclic nucleotide-monophosphate binding domain
ANH97129.1 (Cyclic nucleotide-binding protein); fnr (Transcriptional regulator); ANH97537.1 (Hypothetical protein); ANI00322.1 (Peroxiredoxin); ANI00323.1 (Transcriptional regulator Crp) -> Cyclic nucleotide-monophosphate binding domain, and cAMP binding
ANH97971.1 (LuxR family transcriptional regulator); ANH98283.1 (LuxR family transcriptional regulator); ANH98284.1 (Chaperone protein HchA); ANH98285.1 (Phenazine biosynthesis protein PhzF); ANI00115.1 (ferredoxin--NADP(+) reductase); ANI00116.1 (LuxR family transcriptional regulator) -> Mixed, incl. Autoinducer binding domain, and ferredoxin-NADP+ reductase activity
ANH95872.1 (Hypothetical protein); thrB (Homoserine kinase); ANH98148.1 (Peptidase); ANH98457.1 (Hypothetical protein); ANH98458.1 (Phospholipase) -> Mixed, incl. PLD-like domain, and Threonine biosynthesis
ANH96055.1 (Hypothetical protein); ANH96056.1 (RNA-binding transcriptional accessory protein); ANH96545.1 (RNA-binding protein); ANH96623.1 (Hypothetical protein); ANH97214.1 (Two-component sensor histidine kinase); ANH97215.1 (LTXXQ domain protein); ANH97216.1 (DNA-binding response regulator); ANH97217.1 (Translation initiation factor 2); ANH97218.1 (Hypothetical protein); ANH97219.1 (Septation protein A); ANH97220.1 (Phosphatase); ANH97221.1 (threonylcarbamoyl-AMP synthase); ANH97222.1 (Chromosome segregation protein ScpA); ANH97223.1 (SMC-Scp complex subunit ScpB); ANH97224.1 (Fe-S oxidoreductase); smc (Chromosome segregation protein SMC); ANI00818.1 (Hypothetical protein) -> Mixed, incl. Chromosome segregation, and RNA capping
ANH97214.1 (Two-component sensor histidine kinase); ANH97215.1 (LTXXQ domain protein); ANH97216.1 (DNA-binding response regulator); ANH97217.1 (Translation initiation factor 2); ANH97218.1 (Hypothetical protein); ANH97219.1 (Septation protein A); ANH97220.1 (Phosphatase); ANH97221.1 (threonylcarbamoyl-AMP synthase); ANH97222.1 (Chromosome segregation protein ScpA); ANH97223.1 (SMC-Scp complex subunit ScpB); ANH97224.1 (Fe-S oxidoreductase); smc (Chromosome segregation protein SMC) -> Mixed, incl. Chromosome segregation, and Telomere recombination
ANH97218.1 (Hypothetical protein); ANH97219.1 (Septation protein A); ANH97220.1 (Phosphatase); ANH97221.1 (threonylcarbamoyl-AMP synthase); ANH97222.1 (Chromosome segregation protein ScpA); ANH97223.1 (SMC-Scp complex subunit ScpB); smc (Chromosome segregation protein SMC) -> Mixed, incl. Chromosome partition, and Telomere recombination
ANH96055.1 (Hypothetical protein); ANH96056.1 (RNA-binding transcriptional accessory protein); ANH96545.1 (RNA-binding protein); ANH96623.1 (Hypothetical protein); ANI00818.1 (Hypothetical protein) -> Mixed, incl. RNA capping, and Likely ribonuclease with RNase H fold.
ANH96950.1 (tRNA-Thr(GGU) m(6)t(6)A37 methyltransferase TsaA); ANH96951.1 (Hypothetical protein); ANH96952.1 (RNA-binding protein); ANH96953.1 (Acetyltransferase); rimO (Ribosomal protein S12 methylthiotransferase); kup (Potassium transporter Kup); ANH99304.1 (DNA-binding response regulator); ANH99305.1 (Histidine kinase); kdpC (K+-transporting ATPase subunit C); kdpB (K+-transporting ATPase subunit B); kdpA (Potassium-transporting ATPase subunit KdpA); ANH99309.1 (K+-transporting ATPase subunit F) -> Mixed, incl. Potassium transport, and Peptidyl-lysine acetylation
ANH99304.1 (DNA-binding response regulator); ANH99305.1 (Histidine kinase); kdpC (K+-transporting ATPase subunit C); kdpB (K+-transporting ATPase subunit B); kdpA (Potassium-transporting ATPase subunit KdpA); ANH99309.1 (K+-transporting ATPase subunit F) -> P-type potassium transmembrane transporter activity, and Universal stress protein family
ANH96950.1 (tRNA-Thr(GGU) m(6)t(6)A37 methyltransferase TsaA); ANH96951.1 (Hypothetical protein); ANH96952.1 (RNA-binding protein); ANH96953.1 (Acetyltransferase); rimO (Ribosomal protein S12 methylthiotransferase) -> Mixed, incl. Peptidyl-lysine acetylation, and Alkylthioltransferase activity
hslO (Molecular chaperone Hsp33); fis (Fis family transcriptional regulator); dusB (tRNA dihydrouridine synthase DusB); dusC (tRNA dihydrouridine synthase DusC); dusA (tRNA dihydrouridine synthase DusA) -> tRNA dihydrouridine synthesis, and Homeobox-like domain superfamily
ANH96142.1 (Hypothetical protein); ANH96143.1 (Hypothetical protein); ANH96254.1 (Phosphodiesterase); ANH96443.1 (Autotransporter outer membrane beta-barrel domain-containing protein); ANH96450.1 (MFS transporter); ANH96514.1 (Phospholipase); ANH96930.1 (Phage tail protein); ANH97624.1 (Transporter); ANH98078.1 (Hypothetical protein); ANH98084.1 (Prevent-host-death protein); ANH98093.1 (LysR family transcriptional regulator); ANH98317.1 (Polyurethanase); ANH98318.1 (Polyurethanase); ANH98319.1 (Autotransporter outer membrane beta-barrel domain-containing protein); ANH98403.1 (Hypothetical protein); ANH98659.1 (Hypothetical protein); ANH98734.1 (Ammonia monooxygenase); ANH98820.1 (Glycosyltransferase); ANH98957.1 (Bacteriocin); ANH99071.1 (Response regulator receiver protein); ANH99072.1 (Response regulator receiver protein); ANH99089.1 (Glycosyl hydrolase family 5); ANI00995.1 (Hypothetical protein); ANH99284.1 (Pilus assembly protein PilZ); ANH99511.1 (Hypothetical protein); ANH99530.1 (Hypothetical protein); ANH99717.1 (Calcium channel protein); ANH99803.1 (Hypothetical protein); ANI01012.1 (GNAT family acetyltransferase); ANI00148.1 (Hypothetical protein); ANI00149.1 (Endonuclease); ANI00217.1 (Hypothetical protein); ANI00218.1 (Hypothetical protein); ANI01029.1 (Hypothetical protein); ANI00219.1 (Hypothetical protein); ANI00220.1 (Hypothetical protein); ANI00221.1 (Hypothetical protein); ANI00317.1 (Hypothetical protein); ANI00459.1 (Alginate lyase); ANI00633.1 (Flagellar basal body-associated protein FliL); ANI00846.1 (Hypothetical protein); ANI00847.1 (Hypothetical protein); ANI00848.1 (Methyltransferase); ANI00849.1 (Acyltransferase); ANI00850.1 (Methyltransferase); ANI00851.1 (Glycosyltransferase); ANI01057.1 (Glycosyltransferase) -> Mostly uncharacterized, incl. Autotransporter beta-domain, and O antigen metabolic process
ANH96142.1 (Hypothetical protein); ANH96143.1 (Hypothetical protein); ANH96254.1 (Phosphodiesterase); ANH96443.1 (Autotransporter outer membrane beta-barrel domain-containing protein); ANH96450.1 (MFS transporter); ANH96514.1 (Phospholipase); ANH96930.1 (Phage tail protein); ANH97624.1 (Transporter); ANH98078.1 (Hypothetical protein); ANH98084.1 (Prevent-host-death protein); ANH98093.1 (LysR family transcriptional regulator); ANH98317.1 (Polyurethanase); ANH98318.1 (Polyurethanase); ANH98319.1 (Autotransporter outer membrane beta-barrel domain-containing protein); ANH98403.1 (Hypothetical protein); ANH98659.1 (Hypothetical protein); ANH98734.1 (Ammonia monooxygenase); ANH98820.1 (Glycosyltransferase); ANH98957.1 (Bacteriocin); ANH99071.1 (Response regulator receiver protein); ANH99072.1 (Response regulator receiver protein); ANH99089.1 (Glycosyl hydrolase family 5); ANI00995.1 (Hypothetical protein); ANH99284.1 (Pilus assembly protein PilZ); ANH99511.1 (Hypothetical protein); ANH99530.1 (Hypothetical protein); ANH99717.1 (Calcium channel protein); ANH99803.1 (Hypothetical protein); ANI01012.1 (GNAT family acetyltransferase); ANI00317.1 (Hypothetical protein); ANI00459.1 (Alginate lyase); ANI00633.1 (Flagellar basal body-associated protein FliL); ANI00846.1 (Hypothetical protein); ANI00847.1 (Hypothetical protein); ANI00848.1 (Methyltransferase); ANI00849.1 (Acyltransferase); ANI00850.1 (Methyltransferase); ANI00851.1 (Glycosyltransferase); ANI01057.1 (Glycosyltransferase) -> Mostly uncharacterized, incl. Autotransporter beta-domain, and O antigen metabolic process
ANH96142.1 (Hypothetical protein); ANH96143.1 (Hypothetical protein); ANH96254.1 (Phosphodiesterase); ANH96450.1 (MFS transporter); ANH96930.1 (Phage tail protein); ANH97624.1 (Transporter); ANH98084.1 (Prevent-host-death protein); ANH98093.1 (LysR family transcriptional regulator); ANH98317.1 (Polyurethanase); ANH98318.1 (Polyurethanase); ANH98319.1 (Autotransporter outer membrane beta-barrel domain-containing protein); ANH98403.1 (Hypothetical protein); ANH98820.1 (Glycosyltransferase); ANH98957.1 (Bacteriocin); ANH99071.1 (Response regulator receiver protein); ANH99072.1 (Response regulator receiver protein); ANH99089.1 (Glycosyl hydrolase family 5); ANI00995.1 (Hypothetical protein); ANH99284.1 (Pilus assembly protein PilZ); ANH99511.1 (Hypothetical protein); ANH99530.1 (Hypothetical protein); ANH99717.1 (Calcium channel protein); ANH99803.1 (Hypothetical protein); ANI01012.1 (GNAT family acetyltransferase); ANI00317.1 (Hypothetical protein); ANI00633.1 (Flagellar basal body-associated protein FliL) -> Mostly uncharacterized, incl. Passenger-associated-transport-repeat, and Listeria monocytogenes entry into host cells
ANH96254.1 (Phosphodiesterase); ANH96450.1 (MFS transporter); ANH96930.1 (Phage tail protein); ANH97624.1 (Transporter); ANH98084.1 (Prevent-host-death protein); ANH98093.1 (LysR family transcriptional regulator); ANH98317.1 (Polyurethanase); ANH98318.1 (Polyurethanase); ANH98319.1 (Autotransporter outer membrane beta-barrel domain-containing protein); ANH98403.1 (Hypothetical protein); ANH98820.1 (Glycosyltransferase); ANH98957.1 (Bacteriocin); ANH99071.1 (Response regulator receiver protein); ANH99072.1 (Response regulator receiver protein); ANH99089.1 (Glycosyl hydrolase family 5); ANI00995.1 (Hypothetical protein); ANH99530.1 (Hypothetical protein); ANH99717.1 (Calcium channel protein); ANH99803.1 (Hypothetical protein); ANI01012.1 (GNAT family acetyltransferase); ANI00633.1 (Flagellar basal body-associated protein FliL) -> Mostly uncharacterized, incl. Passenger-associated-transport-repeat, and Listeria monocytogenes entry into host cells
ANH96930.1 (Phage tail protein); ANH97624.1 (Transporter); ANH98093.1 (LysR family transcriptional regulator); ANH98317.1 (Polyurethanase); ANH98318.1 (Polyurethanase); ANH98319.1 (Autotransporter outer membrane beta-barrel domain-containing protein); ANH98403.1 (Hypothetical protein); ANH98820.1 (Glycosyltransferase); ANH99071.1 (Response regulator receiver protein); ANH99072.1 (Response regulator receiver protein); ANH99089.1 (Glycosyl hydrolase family 5); ANI00995.1 (Hypothetical protein); ANH99530.1 (Hypothetical protein); ANH99803.1 (Hypothetical protein); ANI01012.1 (GNAT family acetyltransferase); ANI00633.1 (Flagellar basal body-associated protein FliL) -> Mixed, incl. Passenger-associated-transport-repeat, and Listeria monocytogenes entry into host cells
ANH96930.1 (Phage tail protein); ANH97624.1 (Transporter); ANH98317.1 (Polyurethanase); ANH98820.1 (Glycosyltransferase); ANH99071.1 (Response regulator receiver protein); ANH99072.1 (Response regulator receiver protein); ANH99089.1 (Glycosyl hydrolase family 5); ANI00995.1 (Hypothetical protein); ANH99530.1 (Hypothetical protein); ANH99803.1 (Hypothetical protein) -> Mixed, incl. Listeria monocytogenes entry into host cells, and Passenger-associated-transport-repeat
ANH97624.1 (Transporter); ANH98820.1 (Glycosyltransferase); ANH99071.1 (Response regulator receiver protein); ANH99072.1 (Response regulator receiver protein); ANH99803.1 (Hypothetical protein) -> Mixed, incl. Passenger-associated-transport-repeat, and C-terminal novel E3 ligase, LRR-interacting
ANH96142.1 (Hypothetical protein); ANH96143.1 (Hypothetical protein); ANH99284.1 (Pilus assembly protein PilZ); ANH99511.1 (Hypothetical protein); ANI00317.1 (Hypothetical protein) -> Mixed, incl. Protein of unknown function (DUF805), and Lysozyme inhibitor LprI
ANH96443.1 (Autotransporter outer membrane beta-barrel domain-containing protein); ANH96514.1 (Phospholipase); ANH98659.1 (Hypothetical protein); ANI00459.1 (Alginate lyase); ANI00846.1 (Hypothetical protein); ANI00847.1 (Hypothetical protein); ANI00848.1 (Methyltransferase); ANI00849.1 (Acyltransferase); ANI00850.1 (Methyltransferase); ANI00851.1 (Glycosyltransferase); ANI01057.1 (Glycosyltransferase) -> Mixed, incl. O antigen metabolic process, and Chitin binding
ANI00848.1 (Methyltransferase); ANI00849.1 (Acyltransferase); ANI00850.1 (Methyltransferase); ANI00851.1 (Glycosyltransferase); ANI01057.1 (Glycosyltransferase) -> Mixed, incl. Glycosyl transferases group 1, and Methyltransferase domain
tsaC (threonylcarbamoyl-AMP synthase); nudF (ADP-sugar pyrophosphatase); queG (tRNA epoxyqueuosine(34) reductase QueG); nnrD (Bifunctional ADP-dependent (S)-NAD(P)H-hydrate dehydratase/NAD(P)H-hyd); ANH96311.1 (tRNA (N6-adenosine(37)-N6)-threonylcarbamoyltransferase complex ATPase); ANH96312.1 (N-acetylmuramoyl-L-alanine amidase); miaA (tRNA (adenosine(37)-N6)-dimethylallyltransferase MiaA); hfq (RNA chaperone Hfq); hflX (GTPase HflX); rhlB (ATP-dependent RNA helicase RhlB); ANH96835.1 (tRNA N6-adenosine(37)-N6-threonylcarbamoyltransferase complex dimeriza); tsaD (tRNA N6-adenosine(37)-threonylcarbamoyltransferase complex transferase) -> Mixed, incl. tRNA threonylcarbamoyladenosine modification, and AMIN domain
ANI00217.1 (Hypothetical protein); ANI00218.1 (Hypothetical protein); ANI01029.1 (Hypothetical protein); ANI00219.1 (Hypothetical protein); ANI00220.1 (Hypothetical protein) -> Peptidase regulator activity, and Uncharacterized protein conserved in bacteria (DUF2135)
queG (tRNA epoxyqueuosine(34) reductase QueG); ANH96312.1 (N-acetylmuramoyl-L-alanine amidase); miaA (tRNA (adenosine(37)-N6)-dimethylallyltransferase MiaA); hfq (RNA chaperone Hfq); hflX (GTPase HflX) -> Mixed, incl. AMIN domain, and 4Fe-4S dicluster domain
ANH96444.1 (Hypothetical protein); ANH96445.1 (Hypothetical protein); ANH97153.1 (Hypothetical protein); ANH97601.1 (ShlB family hemolysin secretion/activation protein); ANH97602.1 (Filamentous hemagglutinin); ANH98085.1 (Hypothetical protein); ANH98086.1 (Biopolymer transporter ExbB); ANH98087.1 (Biopolymer transporter ExbD); ANH98088.1 (Energy transducer TonB); ANH98089.1 (Hypothetical protein); ANH98090.1 (DNA repair protein); ANH98091.1 (Hypothetical protein); ANH98092.1 (Peptidylprolyl isomerase); ANH98320.1 (Autotransporter outer membrane beta-barrel domain-containing protein); ANH98515.1 (Hemagglutinin); ANI00811.1 (Autotransporter outer membrane beta-barrel domain-containing protein) -> Mixed, incl. POTRA domain, ShlB-type, and Putative porin
ANH97153.1 (Hypothetical protein); ANH98085.1 (Hypothetical protein); ANH98086.1 (Biopolymer transporter ExbB); ANH98087.1 (Biopolymer transporter ExbD); ANH98088.1 (Energy transducer TonB); ANH98089.1 (Hypothetical protein); ANH98090.1 (DNA repair protein); ANH98091.1 (Hypothetical protein); ANH98092.1 (Peptidylprolyl isomerase); ANH98515.1 (Hemagglutinin); ANI00811.1 (Autotransporter outer membrane beta-barrel domain-containing protein) -> Mixed, incl. Putative porin, and Type V protein secretion system complex
ANH98085.1 (Hypothetical protein); ANH98086.1 (Biopolymer transporter ExbB); ANH98087.1 (Biopolymer transporter ExbD); ANH98088.1 (Energy transducer TonB); ANH98089.1 (Hypothetical protein); ANH98090.1 (DNA repair protein) -> Mixed, incl. Putative porin, and TonB C terminal
ANH96444.1 (Hypothetical protein); ANH96445.1 (Hypothetical protein); ANH97601.1 (ShlB family hemolysin secretion/activation protein); ANH97602.1 (Filamentous hemagglutinin); ANH98320.1 (Autotransporter outer membrane beta-barrel domain-containing protein) -> POTRA domain, ShlB-type, and Cell killing
ANH98139.1 (GCN5 family acetyltransferase); ANH98140.1 (AMP-dependent synthetase); ANH98141.1 (long-chain-fatty-acyl-CoA reductase); ANH98142.1 (Acyl-protein synthase); ANH98143.1 (MFS transporter) -> Phenylacetate catabolic process, and Bioluminescence
ANI00256.1 (Hypothetical protein); ANI00257.1 (Phage shock protein A); ANI00258.1 (Hypothetical protein); ANI00259.1 (Hypothetical protein); ANI00260.1 (Hypothetical protein); ANI00261.1 (Hypothetical protein) -> Mixed, incl. Spermidine metabolic process, and Single-species biofilm formation
ANH96093.1 (Hypothetical protein); ANH96094.1 (Protein BsmA); ANI00894.1 (GCN5 family acetyltransferase); ANH96095.1 (Branched-chain amino acid permease (azaleucine resistance)); ANH96096.1 (Hypothetical protein) -> Mixed, incl. Valine transport, and Outer membrane porin, OprD family
